Organism: Panicum hallii
Source: MapMan bin assignment (PLAZA 5.0)

Genes assigned to this bin (6):
Pahal.2G229900, Pahal.2G389300, Pahal.4G223400, Pahal.5G111100, Pahal.7G185800, Pahal.9G181500

MapMan bin: Lipid metabolism > lipid trafficking > fatty acid export protein (FAX)
Identifier: 5.8.3
Parent bin: Lipid metabolism > lipid trafficking
